Organism: Marivita geojedonensis. Proteins placed by automatic annotation (unreviewed entries).

Other members. Genes: acpP (MGEO_18745, A0A1X4NCW7)

Pathway: KDO(2)-lipid A biosynthesis (glycolipid biosynthesis) in Marivita geojedonensis.
